Riboflavin biosynthesis in Rhodococcus coprophilus

Class: Cofactor biosynthesis. Proteins placed by automatic annotation (unreviewed entries).

Sub-pathway: 2-hydroxy-3-oxobutyl phosphate from D-ribulose 5-phosphate
Step 1 of 1: 3,4-dihydroxy-2-butanone-4-phosphate synthase (EC 4.1.99.12); GTP cyclohydrolase II (EC 3.5.4.25). Genes: ribBA (NCTC10994_00621, A0A2X4U1D3)
  D-ribulose 5-phosphate = (2S)-2-hydroxy-3-oxobutyl phosphate + formate + H(+) [RHEA:18457]
  GTP + 4 H2O = 2,5-diamino-6-hydroxy-4-(5-phosphoribosylamino)-pyrimidine + formate + 2 phosphate + 3 H(+) [RHEA:23704]

Sub-pathway: 5-amino-6-(D-ribitylamino)uracil from GTP
Step 2 of 4: diaminohydroxyphosphoribosylaminopyrimidine deaminase (EC 3.5.4.26); 5-amino-6-(5-phosphoribosylamino)uracil reductase (EC 1.1.1.193). Genes: ribG (NCTC10994_00623, A0A2X4U817)
  2,5-diamino-6-hydroxy-4-(5-phosphoribosylamino)-pyrimidine + H2O + H(+) = 5-amino-6-(5-phospho-D-ribosylamino)uracil + NH4(+) [RHEA:21868]
  5-amino-6-(5-phospho-D-ribitylamino)uracil + NADP(+) = 5-amino-6-(5-phospho-D-ribosylamino)uracil + NADPH + H(+) [RHEA:17845]

Sub-pathway: riboflavin from 2-hydroxy-3-oxobutyl phosphate and 5-amino-6-(D-ribitylamino)uracil
Step 1 of 2: 6,7-dimethyl-8-ribityllumazine synthase (EC 2.5.1.78). Genes: ribH (NCTC10994_00620, A0A2X4TMU0), ribH2 (NCTC10994_00459, A0A2X4U0Z4)
  (2S)-2-hydroxy-3-oxobutyl phosphate + 5-amino-6-(D-ribitylamino)uracil = 6,7-dimethyl-8-(1-D-ribityl)lumazine + phosphate + 2 H2O + H(+) [RHEA:26152]
